Organism: Chlamydomonas reinhardtii
Source: MapMan bin assignment (MapMan 3, JGI v5.5)

Subgroup 1 (1):
CHLRE_12g532550v5

MapMan bin: protein > synthesis > ribosomal protein > eukaryotic > 60S subunit > L13A;protein > synthesis > ribosomal protein
Parent bin: protein > synthesis > ribosomal protein > eukaryotic > 60S subunit > L13A;protein > synthesis
Child terms with annotated genes: protein > synthesis > ribosomal protein > eukaryotic > 60S subunit > L13A;protein > synthesis > ribosomal protein > eukaryotic (1)
